# RNA polymerase - Gaopeijia maritima
KEGG pathway gmt03020
Organism: Gaopeijia maritima (Prokaryotes > Bacteria > Gemmatimonadota > Gaopeijia)
Derived from the reference map by orthology, which does not show that the pathway is active here.
Only part of this genome's gene assignments is listed here.
Class: Genetic Information Processing > Transcription

Genes:
  rpoB (V3331_01985): DNA-directed RNA polymerase subunit beta [K03043; EC 2.7.7.6]
  rpoC (V3331_01990): DNA-directed RNA polymerase subunit beta' [K03046; EC 2.7.7.6]
